A KEGG organism pathway
Organism: Thermodesulfobium acidiphilum (Prokaryotes > Bacteria > Thermodesulfobiota > Thermodesulfobium)
Projected from a reference pathway through KEGG orthologs, so not all of it need apply to this organism.
Only part of this genome's gene assignments is listed here.

Reactions
- L-Tyrosine <=> 3-(4-Hydroxyphenyl)pyruvate. L-Tyrosine + 2-Oxoglutarate <=> 3-(4-Hydroxyphenyl)pyruvate + L-Glutamate (R00734, EC 2.6.1.1, 2.6.1.9). Catalysed by aspartate aminotransferase: TDSAC_0814; histidinol-phosphate aminotransferase: TDSAC_0583.
- 3,4-Dihydroxyphenylethyleneglycol <=> 3,4-Dihydroxymandelaldehyde. 3,4-Dihydroxyphenylethyleneglycol + NAD+ <=> 3,4-Dihydroxymandelaldehyde + NADH + H+ (R04880, EC 1.1.1.1). Catalysed by alcohol dehydrogenase, propanol-preferring: TDSAC_0991.

Name of this pathway: Tyrosine metabolism - Thermodesulfobium acidiphilum
KEGG pathway taci00350
Class: Metabolism > Amino acid metabolism
